Pyrimidine metabolism - Dickeya aquatica
KEGG pathway daq00240
Organism: Dickeya aquatica (Prokaryotes > Bacteria > Enterobacteria > Dickeya)
Projected from a reference pathway through KEGG orthologs, so not all of it need apply to this organism.
Class: Metabolism > Nucleotide metabolism

Pyrimidine degradation, uracil => beta-alanine, thymine => 3-aminoisobutanoate (module M00046, complete in this genome):
Step 1: Uracil <=> 5,6-Dihydrouracil. 5,6-Dihydrouracil + NAD+ <=> Uracil + NADH + H+ (R00977, EC 1.3.1.1). Catalysed by dihydropyrimidine dehydrogenase (NAD+) subunit PreT: DAQ1742_04385; dihydropyrimidine dehydrogenase (NAD+) subunit PreA: pydA (DAQ1742_04384).
Step 2: 5,6-Dihydrouracil <=> 3-Ureidopropionate. 5,6-Dihydrouracil + H2O <=> 3-Ureidopropionate (R02269, EC 3.5.2.2). Catalysed by dihydropyrimidinase: dht (DAQ1742_04383).
Step 3: 3-Ureidopropionate => beta-Alanine. 3-Ureidopropionate + H2O <=> beta-Alanine + CO2 + Ammonia (R00905, EC 3.5.1.6). Catalysed by beta-ureidopropionase / N-carbamoyl-L-amino-acid hydrolase: DAQ1742_04382.
Step 4: New starting compound: Thymine <=> (R)-5,6-Dihydrothymine. (R)-5,6-Dihydrothymine + NAD+ <=> Thymine + NADH + H+ (R11026, EC 1.3.1.1). Catalysed by dihydropyrimidine dehydrogenase (NAD+) subunit PreT: DAQ1742_04385; dihydropyrimidine dehydrogenase (NAD+) subunit PreA: pydA.
Step 5: (R)-5,6-Dihydrothymine <=> (R)-3-Ureidoisobutyrate. (R)-5,6-Dihydrothymine + H2O <=> (R)-3-Ureidoisobutyrate (R03055, EC 3.5.2.2). Catalysed by dihydropyrimidinase: dht.
Step 6: (R)-3-Ureidoisobutyrate => (R)-3-Amino-2-methylpropanoate. (R)-3-Ureidoisobutyrate + H2O <=> (R)-3-Amino-2-methylpropanoate + CO2 + Ammonia (R04666, EC 3.5.1.6). Catalysed by beta-ureidopropionase / N-carbamoyl-L-amino-acid hydrolase: DAQ1742_04382.

De novo pyrimidine biosynthesis, glutamine (+ PRPP) => UMP (module M00051, complete in this genome):
Step 1: L-Glutamine => Carbamoyl phosphate. 2 ATP + L-Glutamine + HCO3- + H2O <=> 2 ADP + Orthophosphate + L-Glutamate + Carbamoyl phosphate (R00575, EC 6.3.5.5). Catalysed by carbamoyl-phosphate synthase large subunit: carB (DAQ1742_03869); carbamoyl-phosphate synthase small subunit: carA (DAQ1742_03870).
Step 2: Carbamoyl phosphate => N-Carbamoyl-L-aspartate. Carbamoyl phosphate + L-Aspartate <=> Orthophosphate + N-Carbamoyl-L-aspartate (R01397, EC 2.1.3.2). Catalysed by aspartate carbamoyltransferase catalytic subunit: pyrB (DAQ1742_00483); aspartate carbamoyltransferase regulatory subunit: pyrI (DAQ1742_00482).
Step 3: N-Carbamoyl-L-aspartate <=> (S)-Dihydroorotate. (S)-Dihydroorotate + H2O <=> N-Carbamoyl-L-aspartate (R01993, EC 3.5.2.3). Catalysed by dihydroorotase: pyrC (DAQ1742_02852).
Step 4: (S)-Dihydroorotate <=> Orotate. (S)-Dihydroorotate + Quinone <=> Orotate + Hydroquinone (R01868, EC 1.3.5.2). Catalysed by dihydroorotate dehydrogenase: pyrD (DAQ1742_02776).
Step 5: Orotate + 5-Phospho-alpha-D-ribose 1-diphosphate <=> Orotidine 5'-phosphate. Orotidine 5'-phosphate + Diphosphate <=> Orotate + 5-Phospho-alpha-D-ribose 1-diphosphate (R01870, EC 2.4.2.10). Catalysed by orotate phosphoribosyltransferase: pyrE (DAQ1742_00211).
Step 6: Orotidine 5'-phosphate => UMP. Orotidine 5'-phosphate <=> UMP + CO2 (R00965, EC 4.1.1.23). Catalysed by orotidine-5'-phosphate decarboxylase: pyrF (DAQ1742_02708).

Pyrimidine deoxyribonucleotide biosynthesis, UDP => dTTP (module M00938, complete in this genome):
Step 1: UDP => dUDP. dUDP + Thioredoxin disulfide + H2O <=> Thioredoxin + UDP (R02018, EC 1.17.4.1). Catalysed by ribonucleoside-diphosphate reductase alpha chain: nrdA (DAQ1742_03114); ribonucleoside-diphosphate reductase beta chain: nrdB (DAQ1742_03115).
Step 2: dUDP <=> dUTP. ATP + dUDP <=> ADP + dUTP (R02331, EC 2.7.4.6). Catalysed by nucleoside-diphosphate kinase: ndk (DAQ1742_01104).
Step 3: dUTP => dUMP. dUTP + H2O <=> dUMP + Diphosphate (R02100, EC 3.6.1.23). Catalysed by dUTP diphosphatase: dut (DAQ1742_00213).
Step 4: dUMP => dTMP. dUMP + 5,10-Methylenetetrahydrofolate <=> Dihydrofolate + dTMP (R02101, EC 2.1.1.45). Catalysed by thymidylate synthase: thyA (DAQ1742_03358).
Step 5: dTMP => dTDP. ATP + dTMP <=> ADP + dTDP (R02094, EC 2.7.4.9). Catalysed by dTMP kinase: tmk (DAQ1742_02836).
Step 6: dTDP <=> dTTP. ATP + dTDP <=> ADP + dTTP (R02093, EC 2.7.4.6). Catalysed by nucleoside-diphosphate kinase: ndk.

Pyrimidine ribonucleotide biosynthesis, UMP => UDP/UTP,CDP/CTP (module M00052, complete in this genome):
Step 1: UMP <=> UDP. ATP + UMP <=> ADP + UDP (R00158, EC 2.7.4.22). Catalysed by uridylate kinase: pyrH (DAQ1742_03323).
Step 2: UDP <=> UTP. ATP + UDP <=> ADP + UTP (R00156, EC 2.7.4.6). Catalysed by nucleoside-diphosphate kinase: ndk.
Step 3: UTP => CTP. ATP + UTP + Ammonia <=> ADP + Orthophosphate + CTP (R00571, EC 6.3.4.2). Catalysed by CTP synthase: pyrG (DAQ1742_03549). Alternatively: ATP + UTP + L-Glutamine + H2O <=> ADP + Orthophosphate + CTP + L-Glutamate (R00573, EC 6.3.4.2). Catalysed by CTP synthase: pyrG.
Step 4: CTP <=> CDP. ATP + CDP <=> ADP + CTP (R00570, EC 2.7.4.6). Catalysed by nucleoside-diphosphate kinase: ndk.

Deoxyribonucleotide biosynthesis, ADP/GDP/CDP/UDP => dATP/dGTP/dCTP/dUTP (module M00053, complete in this genome):
Step 1: ADP => dADP. dADP + Thioredoxin disulfide + H2O <=> Thioredoxin + ADP (R02017, EC 1.17.4.1). Catalysed by ribonucleoside-diphosphate reductase alpha chain: nrdA; ribonucleoside-diphosphate reductase beta chain: nrdB.
Step 2: dADP => dATP. ATP + dADP <=> ADP + dATP (R01137, EC 2.7.4.6). Catalysed by nucleoside-diphosphate kinase: ndk.
Step 3: New starting compound: GDP => dGDP. dGDP + Thioredoxin disulfide + H2O <=> GDP + Thioredoxin (R02019, EC 1.17.4.1). Catalysed by ribonucleoside-diphosphate reductase alpha chain: nrdA; ribonucleoside-diphosphate reductase beta chain: nrdB.
Step 4: dGDP => dGTP. ATP + dGDP <=> ADP + dGTP (R01857, EC 2.7.4.6). Catalysed by nucleoside-diphosphate kinase: ndk.
Step 5: New starting compound: CDP => dCDP. dCDP + Thioredoxin disulfide + H2O <=> Thioredoxin + CDP (R02024, EC 1.17.4.1). Catalysed by ribonucleoside-diphosphate reductase alpha chain: nrdA; ribonucleoside-diphosphate reductase beta chain: nrdB.
Step 6: dCDP <=> dCTP. ATP + dCDP <=> ADP + dCTP (R02326, EC 2.7.4.6). Catalysed by nucleoside-diphosphate kinase: ndk.
Step 7: New starting compound: UDP => dUDP. Reaction R02018 (nrdA, nrdB), as in step 1 of module M00938.
Step 8: dUDP <=> dUTP. Reaction R02331 (ndk), as in step 2 of module M00938.

Further reactions:
* 3-Oxopropanoate => 3-Hydroxypropanoate. 3-Hydroxypropanoate + NADP+ <=> 3-Oxopropanoate + NADPH + H+ (R09289, EC 1.1.1.-). Catalysed by 3-hydroxy acid dehydrogenase / malonic semialdehyde reductase: ydfG (DAQ1742_02184).
* Uracil => UMP. UMP + Diphosphate <=> Uracil + 5-Phospho-alpha-D-ribose 1-diphosphate (R00966, EC 2.4.2.9). Catalysed by uracil phosphoribosyltransferase: upp (DAQ1742_03078).
* UMP => Uridine. UMP + H2O <=> Uridine + Orthophosphate (R00963, EC 3.1.3.5). Catalysed by 5'-nucleotidase / UDP-sugar diphosphatase: ushA (DAQ1742_03125).
* Uridine => UMP. ATP + Uridine <=> ADP + UMP (R00964, EC 2.7.1.48). Catalysed by uridine kinase: udk (DAQ1742_02934).
* Uracil <=> Pseudouridine 5'-phosphate. Uracil + D-Ribose 5-phosphate <=> Pseudouridine 5'-phosphate + H2O (R01055, EC 4.2.1.70). Catalysed by pseudouridylate synthase: indA (DAQ1742_04345).
* UMP => Uracil. UMP + H2O <=> Uracil + D-Ribose 5-phosphate (R12955, EC 3.2.2.10). Catalysed by pyrimidine/purine-5'-nucleotide nucleosidase: yqdH (DAQ1742_03335).
* Uridine => UMP. UTP + Uridine <=> UDP + UMP (R00967). Catalysed by uridine kinase: udk.
* Uridine => UMP. GTP + Uridine <=> GDP + UMP (R00968, EC 2.7.1.48). Catalysed by uridine kinase: udk.
* Uridine => UMP. ITP + Uridine <=> IDP + UMP (R00970). Catalysed by uridine kinase: udk.
* Uridine => Uracil. Uridine + H2O <=> Uracil + D-Ribose (R01080, EC 3.2.2.3, 3.2.2.8). Catalysed by non-specific riboncleoside hydrolase: rihC (DAQ1742_03873).
* Uridine <=> Uracil. Uridine + Orthophosphate <=> Uracil + alpha-D-Ribose 1-phosphate (R01876, EC 2.4.2.2, 2.4.2.3). Catalysed by uridine phosphorylase: udp (DAQ1742_00245); purine/pyrimidine-nucleoside phosphorylase: yaiE (DAQ1742_03263).
* Uridine => UMP. dGTP + Uridine <=> dGDP + UMP (R01880). Catalysed by uridine kinase: udk.
* Uridine => UMP. dTTP + Uridine <=> dTDP + UMP (R02097). Catalysed by uridine kinase: udk.
* Uridine => UMP. dCTP + Uridine <=> dCDP + UMP (R02327). Catalysed by uridine kinase: udk.
* Uridine => UMP. dUTP + Uridine <=> dUDP + UMP (R02332). Catalysed by uridine kinase: udk.
* dUMP => dUDP. ATP + dUMP <=> ADP + dUDP (R02098, EC 2.7.4.9). Catalysed by dTMP kinase: tmk.
* dUMP => Deoxyuridine. dUMP + H2O <=> Deoxyuridine + Orthophosphate (R02102, EC 3.1.3.5, 3.1.3.89). Catalysed by 5'-deoxynucleotidase: yfbR (DAQ1742_01349); 5'-nucleotidase / UDP-sugar diphosphatase: ushA.
* Deoxyuridine => dUMP. ATP + Deoxyuridine <=> ADP + dUMP (R02099, EC 2.7.1.21). Catalysed by thymidine kinase: tdk (DAQ1742_02256).
* Deoxyuridine <=> Uracil. Deoxyuridine + Orthophosphate <=> Uracil + 2-Deoxy-D-ribose 1-phosphate (R02484, EC 2.4.2.3, 2.4.2.4). Catalysed by uridine phosphorylase: udp; thymidine phosphorylase: deoA (DAQ1742_00717).
* dTMP => Thymidine. dTMP + H2O <=> Thymidine + Orthophosphate (R01569, EC 3.1.3.5, 3.1.3.89). Catalysed by 5'-deoxynucleotidase: yfbR; 5'-nucleotidase / UDP-sugar diphosphatase: ushA.
* Thymidine => dTMP. ATP + Thymidine <=> ADP + dTMP (R01567, EC 2.7.1.21). Catalysed by thymidine kinase: tdk.
* dTMP => Thymine. dTMP + H2O <=> Thymine + 2-Deoxy-D-ribose 1-phosphate (R12956, EC 3.2.2.10). Catalysed by pyrimidine/purine-5'-nucleotide nucleosidase: yqdH.
* Thymidine <=> Thymine + 2-Deoxy-D-ribose 1-phosphate. Thymidine + Orthophosphate <=> Thymine + 2-Deoxy-D-ribose 1-phosphate (R01570, EC 2.4.2.2, 2.4.2.4). Catalysed by thymidine phosphorylase: deoA; purine/pyrimidine-nucleoside phosphorylase: yaiE.
* dTTP => dTMP. dTTP + H2O <=> dTMP + Diphosphate (R11323, EC 3.6.1.9, 3.6.1.-). Catalysed by nucleoside triphosphate diphosphatase: mazG (DAQ1742_03550); nucleoside triphosphate pyrophosphatase: yhdE (DAQ1742_00358).
* UTP => UMP. UTP + H2O <=> UMP + Diphosphate (R00662, EC 3.6.1.9, 3.6.1.-). Catalysed by nucleoside triphosphate diphosphatase: mazG; nucleoside triphosphate pyrophosphatase: yhdE.
* UTP => dUTP. UTP + Formate <=> dUTP + CO2 + H2O (R11635, EC 1.1.98.6). Catalysed by ribonucleoside-triphosphate reductase (formate): nrdD (DAQ1742_00463).
* CTP => CMP. CTP + H2O <=> CMP + Diphosphate (R00515, EC 3.6.1.9, 3.6.1.-). Catalysed by nucleoside triphosphate diphosphatase: mazG; nucleoside triphosphate pyrophosphatase: yhdE.
* CMP => Cytosine. CMP + H2O <=> Cytosine + D-Ribose 5-phosphate (R00510, EC 3.2.2.10). Catalysed by pyrimidine/purine-5'-nucleotide nucleosidase: yqdH.
* Cytosine => Uracil. Cytosine + H2O <=> Uracil + Ammonia (R00974, EC 3.5.4.1). Catalysed by cytosine/creatinine deaminase: codA (DAQ1742_03617).
* Cytosine <=> Cytidine. Cytidine + Orthophosphate <=> Cytosine + alpha-D-Ribose 1-phosphate (R02296, EC 2.4.2.2). Catalysed by purine/pyrimidine-nucleoside phosphorylase: yaiE.
* Cytidine => CMP. ATP + Cytidine <=> ADP + CMP (R00513, EC 2.7.1.48). Catalysed by uridine kinase: udk.
* CMP => Cytidine. CMP + H2O <=> Cytidine + Orthophosphate (R00511, EC 3.1.3.5). Catalysed by 5'-nucleotidase / UDP-sugar diphosphatase: ushA.
* Cytidine => CMP. UTP + Cytidine <=> UDP + CMP (R00516). Catalysed by uridine kinase: udk.
* CMP <=> CDP. ATP + CMP <=> ADP + CDP (R00512, EC 2.7.4.25). Catalysed by CMP/dCMP kinase: cmk (DAQ1742_02083).
* dCMP => Deoxycytidine. dCMP + H2O <=> Deoxycytidine + Orthophosphate (R01664, EC 3.1.3.5, 3.1.3.89). Catalysed by 5'-deoxynucleotidase: yfbR; 5'-nucleotidase / UDP-sugar diphosphatase: ushA.
* dCMP <=> dCDP. ATP + dCMP <=> ADP + dCDP (R01665, EC 2.7.4.25). Catalysed by CMP/dCMP kinase: cmk.
* 2'-Deoxy-5-hydroxymethylcytidine-5'-diphosphate => 2'-Deoxy-5-hydroxymethylcytidine-5'-triphosphate. 2'-Deoxy-5-hydroxymethylcytidine-5'-diphosphate + ATP <=> 2'-Deoxy-5-hydroxymethylcytidine-5'-triphosphate + ADP (R00139, EC 2.7.4.6). Catalysed by nucleoside-diphosphate kinase: ndk.
* Deoxycytidine => Deoxyuridine. Deoxycytidine + H2O <=> Deoxyuridine + Ammonia (R02485, EC 3.5.4.5). Catalysed by cytidine deaminase: cdd (DAQ1742_01606).
* dCTP => dUTP. dCTP + H2O <=> dUTP + Ammonia (R02325, EC 3.5.4.13). Catalysed by dCTP deaminase: dcd (DAQ1742_02933).
* Cytidine => CMP. GTP + Cytidine <=> GDP + CMP (R00517, EC 2.7.1.48). Catalysed by uridine kinase: udk.
* Cytidine => CMP. dATP + Cytidine <=> dADP + CMP (R01548). Catalysed by uridine kinase: udk.
* Cytidine => Uridine. Cytidine + H2O <=> Uridine + Ammonia (R01878, EC 3.5.4.5). Catalysed by cytidine deaminase: cdd.
* Cytidine => CMP. dGTP + Cytidine <=> dGDP + CMP (R02091). Catalysed by uridine kinase: udk.
* Cytidine => Cytosine. Cytidine + H2O <=> Cytosine + D-Ribose (R02137, EC 3.2.2.8). Catalysed by non-specific riboncleoside hydrolase: rihC.
* Cytidine => CMP. dCTP + Cytidine <=> dCDP + CMP (R02371). Catalysed by uridine kinase: udk.
* Cytidine => CMP. dUTP + Cytidine <=> dUDP + CMP (R02372). Catalysed by uridine kinase: udk.
* CTP => dCTP. CTP + Formate <=> dCTP + CO2 + H2O (R11636, EC 1.1.98.6). Catalysed by ribonucleoside-triphosphate reductase (formate): nrdD.
* 5-Methylcytosine => Thymine. 5-Methylcytosine + H2O <=> Thymine + Ammonia (R01411, EC 3.5.4.1). Catalysed by cytosine/creatinine deaminase: codA.
* 2',3'-Cyclic UMP => 3'-UMP. 2',3'-Cyclic UMP + H2O <=> 3'-UMP (R03538, EC 3.1.4.16). Catalysed by 2',3'-cyclic-nucleotide 2'-phosphodiesterase / 3'-nucleotidase: cpdB (DAQ1742_03595).
* 3'-UMP => Uridine. 3'-UMP + H2O <=> Uridine + Orthophosphate (R01877, EC 3.1.3.6). Catalysed by 2',3'-cyclic-nucleotide 2'-phosphodiesterase / 3'-nucleotidase: cpdB.
* 2',3'-Cyclic CMP => 3'-CMP. 2',3'-Cyclic CMP + H2O <=> 3'-CMP (R03929, EC 3.1.4.16). Catalysed by 2',3'-cyclic-nucleotide 2'-phosphodiesterase / 3'-nucleotidase: cpdB.
* 3'-CMP => Cytidine. 3'-CMP + H2O <=> Cytidine + Orthophosphate (R02370, EC 3.1.3.6). Catalysed by 2',3'-cyclic-nucleotide 2'-phosphodiesterase / 3'-nucleotidase: cpdB.

Compounds on the reference map, across all species:
UDP; DNA; RNA; CMP; CTP; L-Glutamine; UTP; Urea; beta-Alanine; UMP; Uracil; CDP; 5-Phospho-alpha-D-ribose 1-diphosphate; Carbamoyl phosphate; Thymine; Thymidine; 3-Oxopropanoate; dCMP; Orotate; Uridine; (S)-Dihydroorotate; dTDP; dTMP; dUMP; Cytosine; Malonate; 5,6-Dihydrouracil; N-Carbamoyl-L-aspartate; dCTP; dTTP; dUTP; Cytidine; Deoxyuridine; 2-Deoxy-D-ribose 1-phosphate; dCDP; Barbiturate; Deoxycytidine; 3',5'-Cyclic CMP; 3-Hydroxypropanoate; Orotidine 5'-phosphate; Pseudouridine 5'-phosphate; (R)-3-Amino-2-methylpropanoate; dUDP; 3'-UMP; Carbamate; Pseudouridine; Methylmalonate; 2',3'-Cyclic CMP; 2',3'-Cyclic UMP; 5-Methylcytosine; 3-Ureidopropionate; 5-Hydroxymethyldeoxycytidylate; 5-Methylbarbiturate; 3'-CMP; P1,P4-Bis(5'-uridyl) tetraphosphate; 2'-Deoxy-5-hydroxymethylcytidine-5'-diphosphate; 2'-Deoxy-5-hydroxymethylcytidine-5'-triphosphate; 3-Oxo-3-ureidopropanoate; (Z)-3-Ureidoacrylate peracid; (Z)-3-Peroxyaminoacrylate; Aminoacrylate; Ureidoacrylate; 3-Oxo-3-ureidoisobutyrate; (R)-5,6-Dihydrothymine; (R)-3-Ureidoisobutyrate; 3',5'-Cyclic UMP

Modules complete in this genome:
* Pyrimidine degradation, uracil => beta-alanine, thymine => 3-aminoisobutanoate (M00046)
* De novo pyrimidine biosynthesis, glutamine (+ PRPP) => UMP (M00051)
* Pyrimidine ribonucleotide biosynthesis, UMP => UDP/UTP,CDP/CTP (M00052)
* Deoxyribonucleotide biosynthesis, ADP/GDP/CDP/UDP => dATP/dGTP/dCTP/dUTP (M00053)
* Pyrimidine deoxyribonucleotide biosynthesis, UDP => dTTP (M00938)

Related pathways:
* Pentose phosphate pathway; Arginine biosynthesis; Alanine, aspartate and glutamate metabolism; Valine, leucine and isoleucine degradation; beta-Alanine metabolism
